Organism: Actinidia chinensis
Source: MapMan bin assignment (PLAZA 5.0)

Genes assigned to this bin (1):
- Actinidia08109

MapMan bin: Photosynthesis > photophosphorylation > photosystem II > PS-II complex > component PsbY
Identifier: 1.1.1.2.13
Parent bin: Photosynthesis > photophosphorylation > photosystem II > PS-II complex
